Succinyl-CoA degradation in Aspergillus candidus

Class: Ketone metabolism. Proteins placed by automatic annotation (unreviewed entries).

Sub-pathway: acetoacetyl-CoA from succinyl-CoA
Step 1 of 1: 3-oxoacid CoA-transferase (EC 2.8.3.5). Genes: BDW47DRAFT_121397 (A0A2I2EXX7), BDW47DRAFT_107126 (A0A2I2F9A4), BDW47DRAFT_115133 (A0A2I2FMR4)
  a 3-oxo acid + succinyl-CoA = a 3-oxoacyl-CoA + succinate [RHEA:24564]
